UMP biosynthesis via de novo pathway in Culicoidibacter larvae

Class: Pyrimidine metabolism. Proteins placed by automatic annotation (unreviewed entries).

Sub-pathway: (S)-dihydroorotate from bicarbonate
Step 2 of 3: aspartate carbamoyltransferase (EC 2.1.3.2). Genes: pyrB (FEZ08_06665, A0A5R8QBZ3)
  carbamoyl phosphate + L-aspartate = N-carbamoyl-L-aspartate + phosphate + H(+) [RHEA:20013]
Step 3 of 3: dihydroorotase (EC 3.5.2.3). Genes: pyrC (FEZ08_06660, A0A5R8QB57)
  (S)-dihydroorotate + H2O = N-carbamoyl-L-aspartate + H(+) [RHEA:24296]

Sub-pathway: orotate from (S)-dihydroorotate (NAD(+) route)
Step 1 of 1: dihydroorotate dehydrogenase (NAD(+)) (EC 1.3.1.14). Genes: pyrD (FEZ08_06650, A0A5R8QB87)
  (S)-dihydroorotate + NAD(+) = orotate + NADH + H(+) [RHEA:13513]
  (S)-dihydroorotate + A = orotate + AH2 [RHEA:18073]

Sub-pathway: UMP from orotate
Step 1 of 2: orotate phosphoribosyltransferase (EC 2.4.2.10). Genes: pyrE (FEZ08_06640, A0A5R8QC15)
  orotidine 5'-phosphate + diphosphate = orotate + 5-phospho-alpha-D-ribose 1-diphosphate [RHEA:10380]
Step 2 of 2: orotidine-5'-phosphate decarboxylase (EC 4.1.1.23). Genes: pyrF (FEZ08_06645, A0A5R8QDH3)
  orotidine 5'-phosphate + H(+) = UMP + CO2 [RHEA:11596]

Not placed at a step:
Other members. Genes: pyrK (FEZ08_06655, A0A5R8QBS5)
